Pathway: Glycosphingolipid biosynthesis - globo and isoglobo series - Oryza brachyantha (malo sina)
KEGG pathway obr00603
Organism: Oryza brachyantha (malo sina) (Eukaryotes > Plants > Monocots > Grass family)
The steps and any description are KEGG's general ones. This genome's genes are matched to them by orthology.
Class: Metabolism > Glycan biosynthesis and metabolism

[Reactions]
- Lactosylceramide => Globotriaosylceramide. UDP-D-galactose + Lactosylceramide <=> UDP + Globotriaosylceramide (R05960, EC 2.4.1.228). Catalysed by lactosylceramide 4-alpha-galactosyltransferase: 102717891.
- Globotriaosylceramide => Lactosylceramide. H2O + Globotriaosylceramide <=> D-Galactose + Lactosylceramide (R05961, EC 3.2.1.22). Catalysed by alpha-galactosidase: 102708454, 102705647, 102702220, 102708369.
- Globoside => Globotriaosylceramide. H2O + Globoside <=> N-Acetyl-D-galactosamine + Globotriaosylceramide (R05963, EC 3.2.1.52). Catalysed by hexosaminidase: 102703737, 102718087, 102705363, 102715307.
- Globoside => IV4-alpha-Gal-Gb4Cer. UDP-D-galactose + Globoside <=> UDP + IV4-alpha-Gal-Gb4Cer (R11376, EC 2.4.1.228). Catalysed by lactosylceramide 4-alpha-galactosyltransferase: 102717891.
- NORint => NOR2 antigen. UDP-D-galactose + NORint <=> UDP + NOR2 antigen (R11377, EC 2.4.1.228). Catalysed by lactosylceramide 4-alpha-galactosyltransferase: 102717891.
